Organism: Vaccinium macrocarpon
Source: MapMan bin assignment (PLAZA 5.0)

Genes assigned to this bin (1):
- vmacro12531

MapMan bin: Nutrient uptake > nitrogen assimilation > nitrate assimilation > nitrate reductase
Identifier: 25.1.3.1
Parent bin: Nutrient uptake > nitrogen assimilation > nitrate assimilation
